Terpenoid backbone biosynthesis in Streptococcus chosunensis
Subsystem of 1433516.3 (emmamglass/ProbioticsAndWomensHealth), a genome-scale metabolic model of Streptococcus chosunensis. It holds 10 reactions and 7 genes.
The model file names no subsystems; reactions are grouped by the subsystem or pathway that their identifiers have in BiGG, VMH, KEGG or MetaCyc, so a group may be only a fragment of its pathway.
Gene identifiers with a prefix, such as sth:STH1670, appear to be sequence matches in KEGG and can belong to other species.

1. (E)-4-hydroxy-3-methylbut-2-en-1-yl diphosphate reductase (rxn26481_c), EC 1.17.1.2
   1-Hydroxy-2-methyl-2-butenyl 4-diphosphate + NADH + H+ -> H2O + NAD + DMAPP  (cytosol)
   Genes: sth:STH1670

2. (2E,6E)-farnesyl diphosphate synthetase (rxn38135_c), EC 2.5.1.1
   DMAPP + Isopentenyldiphosphate -> PPi + H+ + Geranyldiphosphate  (cytosol)
   Genes: spd:SPD_1065

3. (2E,6E)-farnesyl diphosphate synthase (rxn38104_c), EC 2.5.1.10
   Isopentenyldiphosphate + Geranyldiphosphate -> Farnesyldiphosphate + PPi + H+  (cytosol)
   Genes: spd:SPD_1065

4. Trans,Trans-Farnesyl-Diphosphate:Isopentenyl-Diphosphate Farnesyltranstransferase (rxn38099_c), EC 2.5.1.29
   Isopentenyldiphosphate + Farnesyldiphosphate -> Geranylgeranyl diphosphate + PPi + H+  (cytosol)
   Genes: spd:SPD_1065

5. Isopentenylpyrophosphate Isomerase (rxn19936_c), EC 5.3.3.2
   Isopentenyldiphosphate <-> DMAPP  (cytosol)
   Genes: smb:smi_1744

6. (E)-4-hydroxy-3-methylbut-2-en-1-yl diphosphate reductase (rxn19956_c), EC 1.17.1.2
   NADPH + H+ + 1-Hydroxy-2-methyl-2-butenyl 4-diphosphate -> H2O + NADP + Isopentenyldiphosphate  (cytosol)
   Genes: sth:STH1670

7. Di-Trans,Poly-Cis-Decaprenyl-Diphosphate:Isopentenyl-Diphosphate (rxn32376_c), EC 2.5.1.31
   trans,trans,cis-Geranylgeranyl diphosphate + 7 Isopentenyldiphosphate -> 7 PPi + 7 H+ + Bactoprenyl diphosphate  (cytosol)
   Genes: spn:SP_0261

8. Atp:(R)-5-Phosphomevalonate Phosphotransferase (rxn20592_c), EC 2.7.4.2
   5-phosphomevalonate + ATP + H+ <-> ADP + 5-diphosphomevalonate  (cytosol)
   Genes: sgw:D7D53_00740

9. Atp:(R)-5-Diphosphomevalonate Carboxy-Lyase (Adding Atp; Isopentenyl-Diphosphate-Forming) (rxn00829_c), EC 4.1.1.33
   5-diphosphomevalonate + ATP -> Isopentenyldiphosphate + ADP + Phosphate + CO2  (cytosol)
   Genes: sgw:D7D53_00735

10. Hydroxymethylglutaryl-Coa Reductase (rxn37685_c), EC 1.1.1.88
   Mevalonic acid + 2 NAD + CoA <-> 2 NADH + 2 H+ + HMG-CoA  (cytosol)
   Genes: std:SPPN_09210

Genes: spd:SPD_1065, sgw:D7D53_00735, smb:smi_1744, sth:STH1670, spn:SP_0261, sgw:D7D53_00740, std:SPPN_09210